# Parvularcula sp. LCG005

Carbohydrate-active enzymes of this genome, by CAZy family (locus or protein name [GenBank protein]).
Taxonomy ID: 3078805
Lineage: cellular organisms; Bacteria; Pseudomonadati; Pseudomonadota; Alphaproteobacteria; Parvularculales; Parvularculaceae; Parvularcula; unclassified Parvularcula
Glycoside Hydrolases (GH) in 50 proteins; GlycosylTransferases (GT) in 38 proteins; Polysaccharide Lyases (PL) in 2 proteins; Carbohydrate Esterases (CE) in 7 proteins; Carbohydrate-Binding Modules (CBM) in 9 proteins

GH2 (2): RUI03_04075 [WOI54179.1]; RUI03_09620 [WOI52407.1]
GH3 (6): RUI03_09680 (BglX) [WOI52418.1]; RUI03_07015 [WOI54747.1]; RUI03_00390 [WOI53466.1]; RUI03_09755 (NagZ) [WOI52432.1]; RUI03_10940 (BglX) [WOI52661.1]; RUI03_14605 [WOI53373.1]
GH5 (4): RUI03_10910 [WOI52656.1]; RUI03_00335 [WOI53455.1]; RUI03_08390 [WOI52171.1]; RUI03_00370 [WOI53462.1]
GH8 (1): RUI03_02120 [WOI53807.1]
GH9 (2): RUI03_09540 [WOI52391.1]; RUI03_00820 [WOI53551.1]
GH10 (2): RUI03_00465 [WOI53480.1]; RUI03_05810 [WOI54515.1]
GH13 (2): RUI03_06720 [WOI54689.1]; RUI03_08275 [WOI52150.1]
GH15 (1): RUI03_06690 [WOI54683.1]
GH16 (1): RUI03_10935 [WOI52660.1]
GH20 (1): RUI03_01310 [WOI53648.1]
GH23 (2): RUI03_03465 [WOI54067.1]; RUI03_09380 [WOI52362.1]
GH24 (3): RUI03_04640 [WOI54290.1]; RUI03_03670 [WOI54105.1]; RUI03_10280 [WOI52533.1]
GH26 (1): RUI03_00365 [WOI53461.1]
GH27 (1): RUI03_00350 [WOI53458.1]
GH29 (1): RUI03_12770 [WOI53019.1]
GH31 (1): RUI03_08380 [WOI52169.1]
GH35 (1): RUI03_08385 [WOI52170.1]
GH37 (1): RUI03_02350 (TreF) [WOI53852.1]
GH42 (1): RUI03_12775 [WOI53020.1]
GH43 (2): RUI03_10890 [WOI52653.1]; RUI03_05835 [WOI54519.1]
GH43+CBM91 (4): RUI03_06615 [WOI54668.1]; RUI03_01985 [WOI53780.1]; RUI03_10610 [WOI52598.1]; RUI03_00470 [WOI53481.1]
GH51 (1): RUI03_10655 [WOI52606.1]
GH67 (1): RUI03_13995 [WOI53254.1]
GH95 (1): RUI03_08310 [WOI52157.1]
GH97 (1): RUI03_04325 [WOI54228.1]
GH102 (1): RUI03_14095 [WOI53274.1]
GH103 (1): RUI03_01210 [WOI53628.1]
GH115 (1): RUI03_04000 [WOI54164.1]
GH130 (1): RUI03_00360 [WOI53460.1]
GH146 (1): RUI03_07210 [WOI54784.1]
GHnc (1): RUI03_05780 [WOI54510.1]
GT2 (14): RUI03_02490 [WOI53879.1]; RUI03_11280 [WOI52727.1]; RUI03_02570 [WOI53895.1]; RUI03_05820 [WOI54517.1]; RUI03_07645 [WOI52028.1]; RUI03_03365 [WOI54050.1]; RUI03_03345 [WOI54046.1]; RUI03_14450 [WOI53342.1]; RUI03_11610 [WOI52793.1]; RUI03_02485 [WOI53878.1]; RUI03_03355 [WOI54048.1]; RUI03_00065 [WOI53403.1]; RUI03_01155 [WOI53617.1]; RUI03_01865 [WOI53757.1]
GT2+GT2 (1): RUI03_03340 [WOI54045.1]
GT2+GT4+GT4 (1): RUI03_01135 [WOI53613.1]
GT4 (9): RUI03_07430 [WOI51986.1]; RUI03_14185 [WOI53291.1]; RUI03_05520 [WOI54461.1]; RUI03_10220 [WOI52521.1]; RUI03_01360 [WOI53658.1]; RUI03_13795 [WOI53215.1]; RUI03_03600 [WOI54092.1]; RUI03_10270 [WOI52531.1]; RUI03_05815 [WOI54516.1]
GT19 (1): RUI03_11400 (LpxB) [WOI52751.1]
GT20 (1): RUI03_04530 [WOI54268.1]
GT26 (1): RUI03_14330 [WOI53319.1]
GT28 (1): RUI03_08125 [WOI52123.1]
GT30 (1): RUI03_07800 [WOI52059.1]
GT51 (5): RUI03_11660 (MtgA) [WOI52803.1]; RUI03_01030 [WOI53593.1]; RUI03_03030 [WOI53986.1]; RUI03_13225 (PbpC) [WOI53106.1]; RUI03_07630 [WOI52025.1]
GT83 (1): RUI03_11935 [WOI52856.1]
GTnc (1): RUI03_05510 [WOI54459.1]
PL1 (1): RUI03_09585 [WOI52400.1]
PL14 (1): RUI03_01430 [WOI53671.1]
CE2 (1): RUI03_05495 [WOI54456.1]
CE9 (1): RUI03_01340 (NagA) [WOI53654.1]
CE11 (1): RUI03_10325 (LpxC) (fragment) [WOI52542.1]
CE12 (1): RUI03_06045 [WOI54555.1]
CE15 (1): RUI03_14000 [WOI53255.1]
CE20 (2): RUI03_07250 [WOI54792.1]; RUI03_09980 [WOI52474.1]
CBM50 (2): RUI03_05105 [WOI54381.1]; RUI03_14440 (LysM) [WOI53340.1]
CBM50+CBM50 (2): RUI03_07235 [WOI54789.1]; RUI03_05900 [WOI54527.1]
CBM85 (1): RUI03_00445 [WOI53477.1]